Organism: Dysgonomonas gadei ATCC BAA-286. Proteins placed by automatic annotation (unreviewed entries).

Sub-pathway: protoheme from protoporphyrin-IX
Step 1 of 1: protoporphyrin ferrochelatase (EC 4.98.1.1); coproporphyrin ferrochelatase (EC 4.99.1.9). Genes: hemH (HMPREF9455_01274, F5IUX4)
  heme b + 2 H(+) = protoporphyrin IX + Fe(2+) [RHEA:22584]
  Fe-coproporphyrin III + 2 H(+) = coproporphyrin III + Fe(2+) [RHEA:49572]

Pathway: protoheme biosynthesis (porphyrin-containing compound metabolism) in Dysgonomonas gadei ATCC BAA-286.
